# Arginine and proline metabolism - Salipiger sp. CCB-MM3
KEGG pathway yan00330
Organism: Salipiger sp. CCB-MM3 (Prokaryotes > Bacteria > Alphaproteobacteria > Salipiger)
Projected from a reference pathway through KEGG orthologs, so not all of it need apply to this organism.
Class: Metabolism > Amino acid metabolism

Proline biosynthesis, glutamate => proline (module M00015, complete in this genome):
(1) L-Glutamate => L-Glutamyl 5-phosphate. ATP + L-Glutamate <=> ADP + L-Glutamyl 5-phosphate (R00239, EC 2.7.2.11). Catalysed by glutamate 5-kinase: AYJ57_02525.
(2) L-Glutamyl 5-phosphate => L-Glutamate 5-semialdehyde. L-Glutamate 5-semialdehyde + Orthophosphate + NADP+ <=> L-Glutamyl 5-phosphate + NADPH + H+ (R03313, EC 1.2.1.41). Catalysed by glutamate-5-semialdehyde dehydrogenase: proA (AYJ57_02520).
(3) L-Glutamate 5-semialdehyde <=> (S)-1-Pyrroline-5-carboxylate. L-Glutamate 5-semialdehyde <=> (S)-1-Pyrroline-5-carboxylate + H2O (R03314). Non-enzymatic.
(4) (S)-1-Pyrroline-5-carboxylate <=> L-Proline. L-Proline + NADP+ <=> (S)-1-Pyrroline-5-carboxylate + NADPH + H+ (R01251, EC 1.5.1.2). Catalysed by pyrroline-5-carboxylate reductase: AYJ57_15660, AYJ57_09895.

Polyamine biosynthesis, arginine => ornithine => putrescine (module M00134, complete in this genome):
(1) L-Arginine => L-Ornithine. L-Arginine + H2O <=> L-Ornithine + Urea (R00551, EC 3.5.3.1). Catalysed by arginase: AYJ57_16310, AYJ57_17585.
(2) L-Ornithine => Putrescine. L-Ornithine <=> Putrescine + CO2 (R00670, EC 4.1.1.17). Catalysed by ornithine decarboxylase: AYJ57_10300.

Proline degradation, proline => glutamate (module M00970, complete in this genome):
(1) L-Proline => (S)-1-Pyrroline-5-carboxylate. L-Proline + Quinone <=> (S)-1-Pyrroline-5-carboxylate + Hydroquinone (R01253, EC 1.5.5.2). Catalysed by RHH-type transcriptional regulator, proline utilization regulon repressor / proline dehydrogenase / delta 1-pyrroline-5-carboxylate dehydrogenase: AYJ57_04970.
(2) (S)-1-Pyrroline-5-carboxylate <=> L-Glutamate 5-semialdehyde. L-Glutamate 5-semialdehyde <=> (S)-1-Pyrroline-5-carboxylate + H2O (R03314). Non-enzymatic.
(3) L-Glutamate 5-semialdehyde => L-Glutamate. L-Glutamate 5-semialdehyde + NADP+ + H2O <=> L-Glutamate + NADPH + H+ (R13148, EC 1.2.1.88). Catalysed by RHH-type transcriptional regulator, proline utilization regulon repressor / proline dehydrogenase / delta 1-pyrroline-5-carboxylate dehydrogenase: AYJ57_04970.

GABA biosynthesis, prokaryotes, putrescine => GABA (module M00136, partly present):
(1) Putrescine => gamma-L-Glutamylputrescine. Reaction R07414. No gene is listed for this step.
(2) gamma-L-Glutamylputrescine => gamma-Glutamyl-gamma-aminobutyraldehyde. gamma-L-Glutamylputrescine + H2O + Oxygen <=> gamma-Glutamyl-gamma-aminobutyraldehyde + Ammonia + Hydrogen peroxide (R07415, EC 1.4.3.-). Catalysed by gamma-glutamylputrescine oxidase: AYJ57_10610.
(3) gamma-Glutamyl-gamma-aminobutyraldehyde => 4-(L-gamma-Glutamylamino)butanoate. gamma-Glutamyl-gamma-aminobutyraldehyde + NAD+ + H2O <=> 4-(L-gamma-Glutamylamino)butanoate + NADH + H+ (R07417, EC 1.2.1.99). Catalysed by 4-(gamma-glutamylamino)butanal dehydrogenase: AYJ57_15580. Alternatively: gamma-Glutamyl-gamma-aminobutyraldehyde + NADP+ + H2O <=> 4-(L-gamma-Glutamylamino)butanoate + NADPH + H+ (R07418, EC 1.2.1.99). Catalysed by 4-(gamma-glutamylamino)butanal dehydrogenase: AYJ57_15580.
(4) 4-(L-gamma-Glutamylamino)butanoate => 4-Aminobutanoate. Reaction R07419. No gene is listed for this step.

Polyamine biosynthesis, arginine => agmatine => putrescine => spermidine (module M00133, partly present):
(1) L-Arginine => Agmatine. L-Arginine <=> Agmatine + CO2 (R00566, EC 4.1.1.19). Catalysed by arginine decarboxylase: AYJ57_12565.
(2) Agmatine => Putrescine. Agmatine + H2O <=> Putrescine + Urea (R01157, EC 3.5.3.11). Catalysed by agmatinase: AYJ57_21725, AYJ57_21750, AYJ57_03120.
(3) New starting compound: S-Adenosyl-L-methionine => S-Adenosylmethioninamine. Reaction R00178. No gene is listed for this step.
(4) S-Adenosylmethioninamine + Putrescine => Spermidine. Reaction R01920. No gene is listed for this step.

Further reactions:
  N4-Acetylaminobutanal => 4-Acetamidobutanoate. N4-Acetylaminobutanal + NAD+ + H2O <=> 4-Acetamidobutanoate + NADH + H+ (R05050, EC 1.2.1.3). Catalysed by aldehyde dehydrogenase (NAD+): AYJ57_22440, AYJ57_05440, AYJ57_16490, AYJ57_06430, AYJ57_24865, AYJ57_19270.
  (S)-1-Pyrroline-5-carboxylate <=> L-Proline. L-Proline + NAD+ <=> (S)-1-Pyrroline-5-carboxylate + NADH + H+ (R01248, EC 1.5.1.2). Catalysed by pyrroline-5-carboxylate reductase: AYJ57_15660, AYJ57_09895.
  4-Guanidinobutanamide => 4-Guanidinobutanoate. 4-Guanidinobutanamide + H2O <=> 4-Guanidinobutanoate + Ammonia (R03180, EC 3.5.1.4). Catalysed by amidase: AYJ57_18760, AYJ57_03335, AYJ57_17725, AYJ57_17770, AYJ57_23875.
  4-Guanidinobutanoate <=> 4-Aminobutanoate. 4-Guanidinobutanoate + H2O <=> 4-Aminobutanoate + Urea (R01990, EC 3.5.3.7). Catalysed by guanidinobutyrase: AYJ57_02235.
  Octopine => L-Arginine. Octopine + H2O + Acceptor <=> L-Arginine + Pyruvate + Reduced acceptor (R12707). Catalysed by octopine oxidase subunit A: AYJ57_21980, AYJ57_11080; octopine oxidase subunit B: AYJ57_11040, AYJ57_21990.
  L-Arginine => 5-Guanidino-2-oxopentanoate. L-Arginine + Pyruvate <=> 5-Guanidino-2-oxopentanoate + L-Alanine (R08197, EC 2.6.1.84). Catalysed by arginine:pyruvate transaminase: AYJ57_13545.
  4-Aminobutyraldehyde => 4-Aminobutanoate. 4-Aminobutyraldehyde + NADP+ + H2O <=> 4-Aminobutanoate + NADPH + H+ (R01986, EC 1.2.1.3). Catalysed by aldehyde dehydrogenase (NAD+): AYJ57_22440, AYJ57_05440, AYJ57_16490, AYJ57_06430, AYJ57_24865, AYJ57_19270.
  4-Aminobutyraldehyde => 4-Aminobutanoate. 4-Aminobutyraldehyde + NAD+ + H2O <=> 4-Aminobutanoate + NADH + H+ (R02549, EC 1.2.1.3). Catalysed by aldehyde dehydrogenase (NAD+): AYJ57_22440, AYJ57_05440, AYJ57_16490, AYJ57_06430, AYJ57_24865, AYJ57_19270.
  Putrescine => 4-Aminobutyraldehyde. Putrescine + Pyruvate <=> 4-Aminobutyraldehyde + L-Alanine (R08714, EC 2.6.1.113). Catalysed by putrescine---pyruvate transaminase: AYJ57_08365, AYJ57_24790.
  Carboxyspermidine => Spermidine. Carboxyspermidine <=> Spermidine + CO2 (R09081, EC 4.1.1.96). Catalysed by carboxynorspermidine decarboxylase: AYJ57_22530.
  Creatine => Urea + Sarcosine. Creatine + H2O <=> Sarcosine + Urea (R01566, EC 3.5.3.3). Catalysed by creatinase: AYJ57_07135.
  Creatinine <=> Creatine. Creatinine + H2O <=> Creatine (R01884, EC 3.5.2.10). Catalysed by creatinine amidohydrolase: AYJ57_22205, AYJ57_11000, AYJ57_11130, AYJ57_23950.
  Creatinine => N-Methylhydantoin. Creatinine + H2O <=> N-Methylhydantoin + Ammonia (R02922, EC 3.5.4.21). Catalysed by cytosine/creatinine deaminase: AYJ57_22220, AYJ57_03580, AYJ57_19070, AYJ57_13715.
  N-Methylhydantoin <=> N-Carbamoylsarcosine. ATP + N-Methylhydantoin + 2 H2O <=> ADP + Orthophosphate + N-Carbamoylsarcosine (R03187, EC 3.5.2.14). Catalysed by N-methylhydantoinase A: AYJ57_11030, AYJ57_11060, AYJ57_17690, AYJ57_24845; N-methylhydantoinase B: AYJ57_11025, AYJ57_11065, AYJ57_17695, AYJ57_24850.
  L-Glutamate 5-semialdehyde => L-Glutamate. L-Glutamate 5-semialdehyde + NAD+ + H2O <=> L-Glutamate + NADH + H+ (R00245, EC 1.2.1.88). Catalysed by RHH-type transcriptional regulator, proline utilization regulon repressor / proline dehydrogenase / delta 1-pyrroline-5-carboxylate dehydrogenase: AYJ57_04970.
  (S)-1-Pyrroline-5-carboxylate => L-Glutamate. (S)-1-Pyrroline-5-carboxylate + NAD+ + 2 H2O <=> L-Glutamate + NADH + H+ (R00707, EC 1.2.1.88). Catalysed by RHH-type transcriptional regulator, proline utilization regulon repressor / proline dehydrogenase / delta 1-pyrroline-5-carboxylate dehydrogenase: AYJ57_04970.
  L-1-Pyrroline-3-hydroxy-5-carboxylate => Hydroxyproline. Hydroxyproline + NAD+ <=> L-1-Pyrroline-3-hydroxy-5-carboxylate + NADH + H+ (R03291, EC 1.5.1.2). Catalysed by pyrroline-5-carboxylate reductase: AYJ57_15660, AYJ57_09895.
  L-1-Pyrroline-3-hydroxy-5-carboxylate => Hydroxyproline. Hydroxyproline + NADP+ <=> L-1-Pyrroline-3-hydroxy-5-carboxylate + NADPH + H+ (R03293, EC 1.5.1.2). Catalysed by pyrroline-5-carboxylate reductase: AYJ57_15660, AYJ57_09895.
  L-4-Hydroxyglutamate semialdehyde => L-erythro-4-Hydroxyglutamate. L-erythro-4-Hydroxyglutamate + NADH + H+ <=> L-4-Hydroxyglutamate semialdehyde + NAD+ + H2O (R05051, EC 1.2.1.88). Catalysed by RHH-type transcriptional regulator, proline utilization regulon repressor / proline dehydrogenase / delta 1-pyrroline-5-carboxylate dehydrogenase: AYJ57_04970.
  L-erythro-4-Hydroxyglutamate => (4R)-4-Hydroxy-2-oxoglutarate. L-erythro-4-Hydroxyglutamate + 2-Oxoglutarate <=> (4R)-4-Hydroxy-2-oxoglutarate + L-Glutamate (R05052, EC 2.6.1.1). Catalysed by aspartate aminotransferase: AYJ57_05015, AYJ57_23480; aspartate aminotransferase: AYJ57_05460.
  L-erythro-4-Hydroxyglutamate => (4R)-4-Hydroxy-2-oxoglutarate. D-Aspartate + (4R)-4-Hydroxy-2-oxoglutarate <=> Oxaloacetate + L-erythro-4-Hydroxyglutamate (R05053, EC 2.6.1.21). Catalysed by D-alanine transaminase: AYJ57_18180, AYJ57_23475.
  L-1-Pyrroline-3-hydroxy-5-carboxylate => L-erythro-4-Hydroxyglutamate. L-1-Pyrroline-3-hydroxy-5-carboxylate + NAD+ + 2 H2O <=> L-erythro-4-Hydroxyglutamate + NADH + H+ (R04444, EC 1.2.1.88). Catalysed by RHH-type transcriptional regulator, proline utilization regulon repressor / proline dehydrogenase / delta 1-pyrroline-5-carboxylate dehydrogenase: AYJ57_04970.
  L-1-Pyrroline-3-hydroxy-5-carboxylate => L-erythro-4-Hydroxyglutamate. L-1-Pyrroline-3-hydroxy-5-carboxylate + NADP+ + 2 H2O <=> L-erythro-4-Hydroxyglutamate + NADPH + H+ (R04445, EC 1.2.1.88). Catalysed by RHH-type transcriptional regulator, proline utilization regulon repressor / proline dehydrogenase / delta 1-pyrroline-5-carboxylate dehydrogenase: AYJ57_04970.
  L-Ornithine <=> L-Proline. L-Ornithine <=> L-Proline + Ammonia (R00671, EC 4.3.1.12). Catalysed by ornithine cyclodeaminase: AYJ57_16315.
  Peptide => L-Proline. Peptide + H2O <=> L-Proline + Peptide (R00135, EC 3.4.11.5). Catalysed by proline iminopeptidase: AYJ57_07495.
  Carboxynorspermidine => Norspermidine. Carboxynorspermidine <=> Norspermidine + CO2 (R09082, EC 4.1.1.96). Catalysed by carboxynorspermidine decarboxylase: AYJ57_22530.

Modules complete in this genome:
  Polyamine biosynthesis, arginine => ornithine => putrescine (M00134)
  Proline biosynthesis, glutamate => proline (M00015)
  Proline degradation, proline => glutamate (M00970)
